A KEGG organism pathway
Organism: Peptoniphilus genitalis (Prokaryotes > Bacteria > other Bacillota > Peptoniphilus)
Genes are placed on KEGG's reference pathway by orthology. The organism may not use every step.
Only part of this genome's gene assignments is listed here.

Genes:
  M9426_07075: serine O-acetyltransferase [K00640; EC 2.3.1.30]
  M9426_02545: undecaprenyl/decaprenyl-phosphate alpha-N-acetylglucosaminyl 1-phosphate transferase [K02851; EC 2.7.8.33, 2.7.8.35]

The pathway described above: Exopolysaccharide biosynthesis - Peptoniphilus genitalis
KEGG pathway pgk00543
Class: Metabolism > Glycan biosynthesis and metabolism
